A KEGG organism pathway
Organism: Felis catus (domestic cat) (Eukaryotes > Animals > Mammals > Carnivora)
The steps and any description are KEGG's general ones. This genome's genes are matched to them by orthology.

Interactions and regulation (reference wiring, genes placed by orthology)
  NFS1 activates TST/MPST.
  TST/MPST activates MOCS3.
  CTU1B activates CTU2.
  NFS1 activates MOCS3.
  URM1 activates MOCS3.
  MOCS2 binds MOCS3.

Genes
  NFS1 (101100201): cysteine desulfurase, mitochondrial isoform X2 [K04487; EC 2.8.1.7]
  TST (101095994): thiosulfate sulfurtransferase isoform X2 [K01011; EC 2.8.1.1, 2.8.1.2]
  MPST (101091882): 3-mercaptopyruvate sulfurtransferase isoform X1 [K01011; EC 2.8.1.1, 2.8.1.2]
  URM1 (101100256): ubiquitin-related modifier 1 isoform X4 [K12161]
  MOCS3 (101098618): adenylyltransferase and sulfurtransferase MOCS3 [K11996; EC 2.7.7.80, 2.8.1.11]
  CTU1B (111558053): cytoplasmic tRNA 2-thiolation protein 1 [K14168; EC 2.7.7.-]
  CTU2 (101098183): cytoplasmic tRNA 2-thiolation protein 2 isoform X1 [K14169]
  MOCS2 (101089492): molybdopterin synthase catalytic subunit [K03635; EC 2.8.1.12]

This pathway is Sulfur relay system - Felis catus (domestic cat).
KEGG pathway fca04122
Class: Genetic Information Processing > Folding, sorting and degradation

Ubiquitin and ubiquitin-like proteins (Ubls) are signalling messengers that control many cellular functions, such as cell proliferation, apoptosis, and DNA repair. It is suggested that Ub-protein modification evolved from prokaryotic sulfurtransfer systems. Molybdenum cofactor (Moco) and thiamin are sulfur-containing cofactors whose biosynthesis includes a key sulfur transfer step that uses unique sulfur carrier proteins, MoaD and ThiS. Ubiquitin, MoaD, and ThiS are all structurally related proteins whose C-termini are activated through adenylation by homologous E1-like enzymes. s2T biosynthesis may share similar chemistry with Moco and thiamin synthesis. In Saccharomyces cerevisiae, Urm1 and Uba4 function as part of a ubl protein conjugation system, though they have sequence homology to bacterial sulfur-transfer enzymes and the ability to function in sulfur transfer.
